A KEGG organism pathway
Organism: Polynucleobacter arcticus (Prokaryotes > Bacteria > Betaproteobacteria > Polynucleobacter)
Derived from the reference map by orthology, which does not show that the pathway is active here.

Genes
recJ (DN92_07550): single-stranded-DNA-specific exonuclease RecJ [K07462; EC 3.1.-.-]
DN92_09700: single-stranded DNA-binding protein [K03111]
DN92_07965: DNA repair protein RecO [K03584]
DN92_06470: recombination protein RecR [K06187]
recA (DN92_09395): recombinase RecA [K03553]
DN92_08870: DNA polymerase I [K02335; EC 2.7.7.7]
DN92_09575: Holliday junction branch migration protein RuvA [K03550]
DN92_09580: Holliday junction branch migration DNA helicase RuvB [K03551; EC 5.6.2.4]
DN92_09570: crossover junction endodeoxyribonuclease RuvC [K01159; EC 3.1.21.10]
DN92_09205: ATP-dependent DNA helicase RecG [K03655; EC 5.6.2.4]
DN92_02755: DNA polymerase III subunit alpha [K02337; EC 2.7.7.7]
DN92_00010: DNA polymerase III subunit beta [K02338; EC 2.7.7.7]
dnaX (DN92_06480): DNA polymerase III, subunit gamma and tau [K02343; EC 2.7.7.7]
DN92_01195: DNA polymerase III subunit delta [K02340; EC 2.7.7.7]
DN92_05490: DNA polymerase III subunit delta' [K02341; EC 2.7.7.7]
DN92_04695: DNA polymerase III subunit epsilon [K02342; EC 2.7.7.7]
DN92_07730: ethanolamine utilization protein [K02342; EC 2.7.7.7]
DN92_02660: DNA polymerase III subunit chi [K02339; EC 2.7.7.7]
priA (DN92_00100): primosomal protein N' [K04066; EC 5.6.2.4]
priB (DN92_07890): primosomal replication protein N [K02686]

The pathway described above: Homologous recombination - Polynucleobacter arcticus
KEGG pathway pard03440
Class: Genetic Information Processing > Replication and repair

Homologous recombination (HR) is essential for the accurate repair of DNA double-strand breaks (DSBs), potentially lethal lesions. HR takes place in the late S-G2 phase of the cell cycle and involves the generation of a single-stranded region of DNA, followed by strand invasion, formation of a Holliday junction, DNA synthesis using the intact strand as a template, branch migration and resolution. It is investigated that RecA/Rad51 family proteins play a central role. The breast cancer susceptibility protein Brca2 and the RecQ helicase BLM (Bloom syndrome mutated) are tumor suppressors that maintain genome integrity, at least in part, through HR.
